Organism: Rattus norvegicus (translated from human by orthology)

Regulation collected from pathway and interaction resources:
- Signalling regulators without a cited paper, each activates [this gene product]: Prkce [KEGG]
- E2f4 regulates transcription of [this gene product] [HTRIdb; PMID 17531812]

Target: Kcnj8
Identifier: Q63664
Protein name: ATP-sensitive inward rectifier potassium channel 8